Nucleocytoplasmic transport - Aspergillus luchuensis
KEGG pathway aluc03013
Organism: Aspergillus luchuensis (Eukaryotes > Fungi > Ascomycetes > Eurotiomycetes)
Projected from a reference pathway through KEGG orthologs, so not all of it need apply to this organism.
Class: Genetic Information Processing > Translation

Genes
AKAW2_30674A: uncharacterized protein [K18723]
DBP5 (AKAW2_71042S): RNA helicase required for poly(A+) mRNA export [K18655; EC 5.6.2.7]
GLE2 (AKAW2_30929S): RNA export factor gle2 [K14298]
AKAW2_51534S: uncharacterized protein [K14297]
AKAW2_11051A: uncharacterized protein [K14319]
UBC9 (AKAW2_51166A): E2 SUMO-conjugating protein ubc9 [K10577]
AKAW2_30762S: uncharacterized protein [K14303]
SEC13 (AKAW2_51082A): GTPase-activating protein S13 [K14004]
NUP84 (AKAW2_30718S): nucleoporin nup84 [K14301]
AKAW2_51056A: uncharacterized protein [K14300]
AKAW2_11573A: uncharacterized protein [K25129]
NSP1 (AKAW2_11486S): FG-nucleoporin nsp1 [K14306]
AKAW2_80061A: uncharacterized protein [K14307]
AKAW2_30557S: uncharacterized protein [K14308]
AKAW2_30476A: uncharacterized protein [K14311]
AKAW2_11993S: uncharacterized protein [K14312]
AKAW2_40699A: uncharacterized protein [K14309]
AKAW2_51182A: uncharacterized protein [K14315]
AKAW2_80956S: uncharacterized protein [K18725]
AKAW2_11836S: uncharacterized protein [K18724]
AKAW2_11884S: uncharacterized protein [K20724]
AKAW2_51832S: uncharacterized protein [K09291]
SRP1 (AKAW2_60136S): importin alpha subunit (karyopherin alpha subunit) (serine-rich RNA polymerase I suppressor protein) [K15042]
KAP95 (AKAW2_10235A): karyopherin beta [K14293]
AKAW2_10218A: uncharacterized protein [K18752]
MTR10 (AKAW2_11988A): nuclear import receptor [K15436]
AKAW2_80452A: uncharacterized protein [K20221]
AKAW2_31049A: uncharacterized protein [K20222]
AKAW2_70429A: uncharacterized protein [K20223]
AKAW2_60158S: uncharacterized protein [K20224]
AKAW2_31187S: uncharacterized protein [K25201]
CRM1 (AKAW2_30959A): karyopherin transporter [K14290]
CSE1 (AKAW2_60569A): importin-alpha export receptor [K18423]
LOS1 (AKAW2_11856A): pre-tRNA nuclear export protein [K14288]
AKAW2_70177S: uncharacterized protein [K14289]
GSP1 (AKAW2_51786S): GTP-binding nuclear protein gsp1/Ran [K07936]
TEF1 (AKAW2_31124S): translation elongation factor EF-1 alpha [K03231]
AKAW2_60669S: uncharacterized protein [K12882]
CBC2 (AKAW2_60803S): nuclear cap binding complex subunit [K12883]
NMD3 (AKAW2_30186A): ribosome-binding protein [K07562]
AKAW2_11493A: uncharacterized protein [K12876]
MAGO2 (AKAW2_30697S): protein mago nashi 2 [K12877]
FAL1 (AKAW2_10884S): RNA helicase [K13025; EC 5.6.2.7]
AKAW2_21025A: uncharacterized protein [K14324]
AKAW2_40693S: uncharacterized protein [K14325]
AKAW2_41165A: uncharacterized protein [K12881]
AKAW2_50828S: uncharacterized protein [K12881]
AKAW2_80725A: uncharacterized protein [K14326; EC 5.6.2.5, 5.6.2.3]
AKAW2_30480S: uncharacterized protein [K14326; EC 5.6.2.5, 5.6.2.3]
AKAW2_11890A: uncharacterized protein [K14327]
AKAW2_10432A: uncharacterized protein [K14328]
MEX67 (AKAW2_20570A): nuclear mRNA export, poly(A)+RNA binding protein [K14284]
AKAW2_51254S: uncharacterized protein [K14285]
SUB2 (AKAW2_61162A): suppressor of the cold-sensitive snRNP biogenesis mutant brr1-1 [K12812; EC 5.6.2.7]
AKAW2_10976A: uncharacterized protein [K13171]
AKAW2_80139A: uncharacterized protein [K14294]
AKAW2_40740S: uncharacterized protein [K12878]
THO2 (AKAW2_70932S): THO complex subunit 2 [K12879]
AKAW2_20820A: uncharacterized protein [K12880]
